AGORA2 Eggerthella lenta CC82BHI2, a genome-scale metabolic model of Eggerthella lenta CC82BHI2: subsystems with one or two reactions

- ATP + Dimethylallyl diphosphate + H+ <-> Isopentenyladenosine-5-triphosphate + Diphosphate in the cytosol. 2-Isopentenyl-diphosphate:ATP delta2-isopentenyltransferase, encoded by Eggerthella_lenta_CC82BHI2.CDS.1303 or Eggerthella_lenta_CC82BHI2.CDS.1303_CDS.
- ADP + Dimethylallyl diphosphate + H+ <-> Isopnetenyladenosine-5-diphosphate + Diphosphate in the cytosol. 2-Isopentenyl-diphosphate:ADP delta2-isopentenyltransferase, encoded by Eggerthella_lenta_CC82BHI2.CDS.1303 or Eggerthella_lenta_CC82BHI2.CDS.1303_CDS.
Subsystem: Zeatin biosynthesis

- 3-hydroxypropanoyl-CoA(4-) <-> H2O + acryloyl-CoA(4-) in the cytosol. 3-Hydroxypropionyl-CoA hydro-lyase, encoded by Eggerthella_lenta_CC82BHI2.CDS.2642_CDS or Eggerthella_lenta_CC82BHI2.CDS.1286_CDS or Eggerthella_lenta_CC82BHI2.CDS.2642 or Eggerthella_lenta_CC82BHI2.CDS.1286.
Subsystem: Carbon fixation pathways in prokaryotes

- Apigenin 7-O-beta-D-glucoside + UDP-apiose <-> Apigenin 7-O-[beta-D-apiosyl-(1->2)-beta-D-glucoside] + H+ + UDP in the cytosol. UDP-apiose:apigenin 7-O-beta-D-glucoside 2-O-beta-D-apiofuranosyltransferase, encoded by Eggerthella_lenta_CC82BHI2.CDS.2344 or Eggerthella_lenta_CC82BHI2.CDS.2344_CDS.
Subsystem: Plant polysaccharide degradation

- crotonoyl-CoA(4-) + H+ + NADH <-> Butanoyl-CoA + NAD+ in the cytosol. acyl-CoA dehydrogenase (butanoyl-CoA) (EC 1.3.8.1), encoded by Eggerthella_lenta_CC82BHI2.CDS.2657_CDS or Eggerthella_lenta_CC82BHI2.CDS.2657.
Subsystem: Butanoate metabolism

- H2O + H+ + Sepiapterin <-> Ammonium + Xanthopterin-B2 in the cytosol. Sepiapterin aminohydrolase, encoded by Eggerthella_lenta_CC82BHI2.CDS.852 or Eggerthella_lenta_CC82BHI2.CDS.852_CDS.
- GTP + H2O -> 7,8-dihydroneopterin 3-triphosphate(4-) + Formate + H+ in the cytosol. GTP Cyclohydrolase I (EC 3.5.4.16), encoded by (Eggerthella_lenta_CC82BHI2.CDS.3096_CDS or Eggerthella_lenta_CC82BHI2.CDS.3096) or (Eggerthella_lenta_CC82BHI2.CDS.1941 or Eggerthella_lenta_CC82BHI2.CDS.1941_CDS).
Subsystem: Tetrahydrobiopterin metabolism

- Holocarboxylase (biotin covalent bound to Lys residue of apoC) + ATP + Bicarbonate -> ADP + Carboxybiotin-carboxyl-carrier protein + H+ + phosphate in the cytosol. biotin-carboxyl-carrier-protein:carbon-dioxide ligase (ADP-forming), encoded by (Eggerthella_lenta_CC82BHI2.CDS.1602 or Eggerthella_lenta_CC82BHI2.CDS.1602_CDS) and (Eggerthella_lenta_CC82BHI2.CDS.2208 or Eggerthella_lenta_CC82BHI2.CDS.2208_CDS) and unknown gene and (Eggerthella_lenta_CC82BHI2.CDS.2093_CDS or Eggerthella_lenta_CC82BHI2.CDS.2207 or Eggerthella_lenta_CC82BHI2.CDS.2093 or Eggerthella_lenta_CC82BHI2.CDS.2207_CDS).
Subsystem: Biotin metabolism

- Biuret + H2O <-> Allophanate + Ammonium in the cytosol. biuret amidohydrolase, encoded by Eggerthella_lenta_CC82BHI2.CDS.1073 or Eggerthella_lenta_CC82BHI2.CDS.663 or Eggerthella_lenta_CC82BHI2.CDS.1073_CDS or Eggerthella_lenta_CC82BHI2.CDS.654_CDS or Eggerthella_lenta_CC82BHI2.CDS.663_CDS or Eggerthella_lenta_CC82BHI2.CDS.654.
- Biuret + H2O + H+ <-> CO2 + Ammonium + Urea in the cytosol. Biuret amidohydrolase, encoded by Eggerthella_lenta_CC82BHI2.CDS.1073_CDS or Eggerthella_lenta_CC82BHI2.CDS.663_CDS or Eggerthella_lenta_CC82BHI2.CDS.654 or Eggerthella_lenta_CC82BHI2.CDS.654_CDS or Eggerthella_lenta_CC82BHI2.CDS.1073 or Eggerthella_lenta_CC82BHI2.CDS.663.
Subsystem: Atrazine degradation

- Benzamide + H2O -> benzoate + Ammonium in the cytosol. Acylamide aminohydrolase (EC 3.5.1.4), encoded by Eggerthella_lenta_CC82BHI2.CDS.1821_CDS or Eggerthella_lenta_CC82BHI2.CDS.1821.
Subsystem: Aminobenzoate degradation

- 2-Carboxy-2,5-dihydro-5-oxofuran-2-acetate + H+ -> 5-Oxo-4,5-dihydrofuran-2-acetate + CO2 in the cytosol. 4-carboxymuconolactone decarboxylase (EC 4.1.1.44), encoded by Eggerthella_lenta_CC82BHI2.CDS.265_CDS or Eggerthella_lenta_CC82BHI2.CDS.2200 or Eggerthella_lenta_CC82BHI2.CDS.2200_CDS or Eggerthella_lenta_CC82BHI2.CDS.265.
Subsystem: Benzoate degradation

- Coproporphyrinogen III + 2 H+ + O2 -> 2 CO2 + 2 H2O + Protoporphyrinogen IX in the cytosol. Coproporphyrinogen Oxidase (O2 Required) (EC 1.3.3.3), encoded by Eggerthella_lenta_CC82BHI2.CDS.2531_CDS or Eggerthella_lenta_CC82BHI2.CDS.2790 or Eggerthella_lenta_CC82BHI2.CDS.2531 or Eggerthella_lenta_CC82BHI2.CDS.1001_CDS or Eggerthella_lenta_CC82BHI2.CDS.2790_CDS or Eggerthella_lenta_CC82BHI2.CDS.1001.
- Fe2+ + Protoporphyrin -> 2 H+ + Protoheme in the cytosol. Ferrochelatase, Cytosol, encoded by Eggerthella_lenta_CC82BHI2.CDS.51_CDS or Eggerthella_lenta_CC82BHI2.CDS.51.
Subsystem: Heme synthesis

- Dopamine + H+ + NADH -> H2O + m-Tyramine + NAD+ in the cytosol. Dopamine dehydroxylase, encoded by Dadh.
Subsystem: Drug metabolism

- Farnesyl diphosphate <-> alpha-Farnesene + Diphosphate in the cytosol. (2E,6E)-farnesyl-diphosphate diphosphate-lyase(alpha-farnesene-forming), encoded by Eggerthella_lenta_CC82BHI2.CDS.2101_CDS or Eggerthella_lenta_CC82BHI2.CDS.2101.
Subsystem: Squalene and cholesterol synthesis

- D-Galactarate -> 5-Dehydro-4-deoxy-D-glucarate + H2O in the cytosol. galactarate dehydratase (EC 4.2.1.42), encoded by Eggerthella_lenta_CC82BHI2.CDS.2020_CDS or Eggerthella_lenta_CC82BHI2.CDS.2020.
Subsystem: Ascorbate and aldarate metabolism

- D-Glucose 1-phosphate + H+ + UTP <-> Diphosphate + UDPglucose in the cytosol. UTP-Glucose-1-Phosphate Uridylyltransferase (EC 2.7.7.9), encoded by Eggerthella_lenta_CC82BHI2.CDS.2131_CDS or Eggerthella_lenta_CC82BHI2.CDS.2131.
- UDPglucose <-> UDP-D-galactose(2-) in the cytosol. UDPglucose 4-Epimerase (EC 5.1.3.2), encoded by Eggerthella_lenta_CC82BHI2.CDS.1841_CDS or Eggerthella_lenta_CC82BHI2.CDS.1841.
Subsystem: Galactose metabolism

- ATP + L-glutamate + tRNA (Glu) -> AMP + L-Glutamyl-tRNA(Glu) + Diphosphate in the cytosol. Glutamyl-tRNA synthetase (EC 6.1.1.17), encoded by Eggerthella_lenta_CC82BHI2.CDS.288_CDS or Eggerthella_lenta_CC82BHI2.CDS.288.
Subsystem: tRNA Charging

- H2O + NAD+ + trans-Citral <-> Geranic acid + 2 H+ + NADH in the cytosol. geranial:NAD+ oxidoreductase, encoded by Eggerthella_lenta_CC82BHI2.CDS.1612 or Eggerthella_lenta_CC82BHI2.CDS.1612_CDS.
Subsystem: Geraniol degradation

- H2O + NAD+ + Ammonium <-> 2 H+ + Hydroxylamine + NADH in the cytosol. NADH:hydroxylamine oxidoreductase, encoded by Eggerthella_lenta_CC82BHI2.CDS.2247_CDS or Eggerthella_lenta_CC82BHI2.CDS.2247.
Subsystem: Nitrogen metabolism

- 5(S)-HPETE(1-) + 2 Reduced glutathione -> 5(S)-HETE + Oxidized glutathione + H2O in the cytosol. Glutathione Peroxidase (EC 1.11.1.9), encoded by Eggerthella_lenta_CC82BHI2.CDS.1594_CDS or Eggerthella_lenta_CC82BHI2.CDS.1594.
Subsystem: Arachidonic acid metabolism

- Pyruvate + Salicylaldehyde <-> H2O + trans-O-Hydroxybenzylidenepyruvate in the cytosol. (3E)-4-(2-hydroxyphenyl)-2-oxobut-3-enoate hydro-lyase, encoded by Eggerthella_lenta_CC82BHI2.CDS.1585 or Eggerthella_lenta_CC82BHI2.CDS.1585_CDS.
Subsystem: Naphthalene degradation

- CTP + 3-Deoxy-D-manno-2-octulosonate -> CMP-3-deoxy-D-manno-octulosonate + Diphosphate in the cytosol. 3-deoxy-manno-octulosonate cytidylyltransferase (EC 2.7.7.38), encoded by Eggerthella_lenta_CC82BHI2.CDS.376_CDS or Eggerthella_lenta_CC82BHI2.CDS.376.
- dTDP-4-dehydro-6-deoxy-L-mannose(2-) + H+ + NADPH <-> dTDP-L-rhamnose + NADP+ in the cytosol. dTDP-4-dehydrorhamnose reductase, reversible (EC 1.1.1.133), encoded by (Eggerthella_lenta_CC82BHI2.CDS.2021_CDS or Eggerthella_lenta_CC82BHI2.CDS.2021) or (Eggerthella_lenta_CC82BHI2.CDS.2021_CDS or Eggerthella_lenta_CC82BHI2.CDS.2021).
Subsystem: Lipopolysaccharide biosynthesis

- Protein serine <-> [Protein]-D-serine in the cytosol. [Protein]-L-serine epimerase, encoded by Eggerthella_lenta_CC82BHI2.CDS.1928 or Eggerthella_lenta_CC82BHI2.CDS.1928_CDS.
- ATP + Protein histidine -> ADP + H+ + Protein N-pros-phosphohistidine in the cytosol. ATP:protein-L-histidine N(pi)-phosphotransferase, encoded by Eggerthella_lenta_CC82BHI2.CDS.1089_CDS or Eggerthella_lenta_CC82BHI2.CDS.1089.
Subsystem: Histone phosphorylation

- H2O + myo-inositol hexakisphosphate(12-) <-> myo-inositol 1,3,4,5,6-pentakisphosphate(10-) + phosphate in the cytosol. myo-Inositol-hexakisphosphate 6-phosphohydrolase, encoded by Eggerthella_lenta_CC82BHI2.CDS.325_CDS or Eggerthella_lenta_CC82BHI2.CDS.325 or Eggerthella_lenta_CC82BHI2.CDS.135_CDS or Eggerthella_lenta_CC82BHI2.CDS.135.
Subsystem: Inositol phosphate metabolism

- cis-2-Methyl-5-isopropylhexa-2,5-dienal + H2O + NAD+ <-> cis-2-Methyl-5-isopropylhexa-2,5-dienoic acid + 2 H+ + NADH in the cytosol. cis-2-Methyl-5-isopropylhexa-2,5-dienal dehydrogenase, encoded by Eggerthella_lenta_CC82BHI2.CDS.1612 or Eggerthella_lenta_CC82BHI2.CDS.1612_CDS.
- H2O + NAD+ + trans-2-Methyl-5-isopropylhexa-2,5-dienal <-> 2 H+ + NADH + trans-2-Methyl-5-isopropylhexa-2,5-dienoic acid in the cytosol. trans-2-Methyl-5-isopropylhexa-2,5-dienal dehydrogenase, encoded by Eggerthella_lenta_CC82BHI2.CDS.1612 or Eggerthella_lenta_CC82BHI2.CDS.1612_CDS.
Subsystem: Limonene and pinene degradation

- (Z)-Phenylacetaldehyde oxime <-> Benzyl cyanide + H2O in the cytosol. (Z)-phenylacetaldehyde-oxime hydro-lyase, encoded by Eggerthella_lenta_CC82BHI2.CDS.1719 or Eggerthella_lenta_CC82BHI2.CDS.1719_CDS.
Subsystem: Cyanoamino acid metabolism

- H2O + Diphosphate -> H+ + 2 phosphate in the cytosol. Inorganic Diphosphatase (EC 3.6.1.1), encoded by Eggerthella_lenta_CC82BHI2.CDS.2372 or Eggerthella_lenta_CC82BHI2.CDS.2372_CDS.
Subsystem: Oxidative phosphorylation

- H2O + Sedoheptulose 1,7-bisphosphate -> phosphate + Sedoheptulose 7-phosphate in the cytosol. Sedoheptulose 1,7-bisphosphate 1-phosphohydrolase, encoded by Eggerthella_lenta_CC82BHI2.CDS.242_CDS or Eggerthella_lenta_CC82BHI2.CDS.242.
Subsystem: Carbon fixation in photosynthetic organisms

- S-Adenosyl-L-methionine + Phospholipid olefinic fatty acid <-> S-Adenosyl-L-homocysteine + H+ + Phospholipid methylene fatty acid in the cytosol. S-Adenosyl-L-methionine:unsaturated-phospholipid methyltransferase, encoded by Eggerthella_lenta_CC82BHI2.CDS.1207 or Eggerthella_lenta_CC82BHI2.CDS.1207_CDS.
Subsystem: Isoquinoline alkaloid biosynthesis

- ATP + H2O + Selenide -> AMP + phosphate + Selenophosphate in the cytosol. Selenophosphate Synthase (EC 2.7.9.3), encoded by Eggerthella_lenta_CC82BHI2.CDS.1043_CDS or Eggerthella_lenta_CC82BHI2.CDS.1043.
Subsystem: Selenoamino acid metabolism

- L-arginine + Taurine <-> Ornithine + Taurocyamine in the cytosol. L-arginine:taurine amidinotransferase, encoded by Eggerthella_lenta_CC82BHI2.CDS.2601 or Eggerthella_lenta_CC82BHI2.CDS.2601_CDS.
Subsystem: Taurine and hypotaurine metabolism

- Hydrogen peroxide + Reduced thioredoxin -> 2 H2O + Oxidized thioredoxin in the cytosol. hydrogen peroxide reductase (thioredoxin) (EC 1.11.1.7), encoded by Eggerthella_lenta_CC82BHI2.CDS.2705_CDS or Eggerthella_lenta_CC82BHI2.CDS.2705.
- 2 Hydrogen peroxide -> 2 H2O + O2 in the cytosol. Hydrogen-Peroxide:Hydrogen-Peroxide Oxidoreductase Ec:1.11.1.6, encoded by (Eggerthella_lenta_CC82BHI2.CDS.3089_CDS or Eggerthella_lenta_CC82BHI2.CDS.3089) or (Eggerthella_lenta_CC82BHI2.CDS.3089_CDS or Eggerthella_lenta_CC82BHI2.CDS.3089).
Subsystem: ROS detoxification

- NAD+ + 5beta-cholestane-3alpha,7alpha,26-triol <-> H+ + NADH + 3alpha,7alpha-dihydroxy-5beta-cholestan-26-al in the cytosol. Alcohol Dehydrogenase Bile Acid Biosynthesis, encoded by Eggerthella_lenta_CC82BHI2.CDS.367 or Eggerthella_lenta_CC82BHI2.CDS.367_CDS.
Subsystem: Bile acid synthesis